A KEGG organism pathway
Organism: Streptomyces gobiensis (Prokaryotes > Bacteria > Actinomycetota > Streptomyces)
Projected from a reference pathway through KEGG orthologs, so not all of it need apply to this organism.

[Reaction sequence 1]
Step 1: D-Fructose 6-phosphate => D-Glucosamine 6-phosphate. L-Glutamine + D-Fructose 6-phosphate <=> L-Glutamate + D-Glucosamine 6-phosphate (R00768, EC 2.6.1.16). Catalysed by glutamine---fructose-6-phosphate transaminase (isomerizing): glmS (test1122_07305), glmS (test1122_16460), test1122_18760.
Step 2: D-Glucosamine 6-phosphate <=> alpha-D-Glucosamine 1-phosphate. alpha-D-Glucosamine 1-phosphate <=> D-Glucosamine 6-phosphate (R02060, EC 5.4.2.10). Catalysed by phosphoglucosamine mutase: glmM (test1122_16445).
Step 3: alpha-D-Glucosamine 1-phosphate => N-Acetyl-alpha-D-glucosamine 1-phosphate. Acetyl-CoA + alpha-D-Glucosamine 1-phosphate <=> CoA + N-Acetyl-alpha-D-glucosamine 1-phosphate (R05332, EC 2.3.1.157). Catalysed by bifunctional UDP-N-acetylglucosamine pyrophosphorylase / glucosamine-1-phosphate N-acetyltransferase: glmU (test1122_09025).
Step 4: N-Acetyl-alpha-D-glucosamine 1-phosphate => UDP-N-acetyl-alpha-D-glucosamine. UTP + N-Acetyl-alpha-D-glucosamine 1-phosphate <=> Diphosphate + UDP-N-acetyl-alpha-D-glucosamine (R00416, EC 2.7.7.23). Catalysed by bifunctional UDP-N-acetylglucosamine pyrophosphorylase / glucosamine-1-phosphate N-acetyltransferase: glmU.
Step 5: UDP-N-acetyl-alpha-D-glucosamine => UDP-N-acetyl-3-(1-carboxyvinyl)-D-glucosamine. Phosphoenolpyruvate + UDP-N-acetyl-alpha-D-glucosamine <=> UDP-N-acetyl-3-(1-carboxyvinyl)-D-glucosamine + Orthophosphate (R00660, EC 2.5.1.7). Catalysed by UDP-N-acetylglucosamine 1-carboxyvinyltransferase: murA (test1122_08115), test1122_21935.
Step 6: UDP-N-acetyl-3-(1-carboxyvinyl)-D-glucosamine => UDP-N-acetylmuramate. UDP-N-acetylmuramate + NAD+ <=> UDP-N-acetyl-3-(1-carboxyvinyl)-D-glucosamine + NADH + H+ (R03191, EC 1.3.1.98). Catalysed by UDP-N-acetylmuramate dehydrogenase: test1122_16145. Alternatively: UDP-N-acetylmuramate + NADP+ <=> UDP-N-acetyl-3-(1-carboxyvinyl)-D-glucosamine + NADPH + H+ (R03192, EC 1.3.1.98). Catalysed by UDP-N-acetylmuramate dehydrogenase: test1122_16145.

[Reaction sequence 2]
Step 1: D-Fructose 6-phosphate <=> D-Mannose 6-phosphate. D-Mannose 6-phosphate <=> D-Fructose 6-phosphate (R00772, EC 5.3.1.8). Catalysed by mannose-6-phosphate isomerase: manA (test1122_08505).
Step 2: D-Mannose 6-phosphate <=> D-Mannose 1-phosphate (R01818, EC 5.4.2.8). Catalysed by phosphomannomutase: test1122_08520, test1122_17345; mannose-1-phosphate guanylyltransferase / phosphomannomutase: test1122_25735.
Step 3: D-Mannose 1-phosphate <=> GDP-mannose. GTP + D-Mannose 1-phosphate <=> Diphosphate + GDP-mannose (R00885, EC 2.7.7.13). Catalysed by mannose-1-phosphate guanylyltransferase: test1122_08630; mannose-1-phosphate guanylyltransferase / phosphomannomutase: test1122_25735.

[Reaction sequence 3]
Step 1: alpha-D-Galactose => alpha-D-Galactose 1-phosphate. ATP + alpha-D-Galactose <=> ADP + alpha-D-Galactose 1-phosphate (R01092, EC 2.7.1.6). Catalysed by galactokinase: test1122_09090, test1122_26395.
Step 2: alpha-D-Galactose 1-phosphate <=> UDP-alpha-D-galactose. UDP-glucose + alpha-D-Galactose 1-phosphate <=> D-Glucose 1-phosphate + UDP-alpha-D-galactose (R00955, EC 2.7.7.12). Catalysed by UDPglucose--hexose-1-phosphate uridylyltransferase: galT (test1122_09095).

[Reaction sequence 4 (genes listed for only part of it)]
Step 1: alpha-D-Glucose => alpha-D-Glucose 6-phosphate. ATP + alpha-D-Glucose <=> ADP + alpha-D-Glucose 6-phosphate (R01786, EC 2.7.1.2). Catalysed by glucokinase: test1122_03705, test1122_10535, test1122_23110, test1122_25190.
Step 2: alpha-D-Glucose 6-phosphate <=> D-Glucose 1-phosphate. Reaction R00959. No gene is listed for this step.
Step 3: D-Glucose 1-phosphate <=> UDP-glucose. UTP + D-Glucose 1-phosphate <=> Diphosphate + UDP-glucose (R00289, EC 2.7.7.9). Catalysed by UTP--glucose-1-phosphate uridylyltransferase: galU (test1122_09300).

[Further reactions]
  1,6-Anhydro-N-acetyl-beta-muramate => N-Acetylmuramic acid 6-phosphate. ATP + 1,6-Anhydro-N-acetyl-beta-muramate + H2O <=> ADP + N-Acetylmuramic acid 6-phosphate (R12755, EC 2.7.1.170). Catalysed by anhydro-N-acetylmuramic acid kinase: test1122_24380.
  UDP-glucose => UDP-glucuronate. UDP-glucose + H2O + 2 NAD+ <=> UDP-glucuronate + 2 NADH + 2 H+ (R00286, EC 1.1.1.22). Catalysed by UDPglucose 6-dehydrogenase: test1122_08680.
  UDP-glucose <=> UDP-alpha-D-galactose (R00291, EC 5.1.3.2). Catalysed by UDP-glucose 4-epimerase: test1122_15110, galE (test1122_22185).
  Chitin => N-Acetyl-D-glucosamine. Chitin + H2O <=> N-Acetyl-D-glucosamine + Chitin (R01206, EC 3.2.1.14). Catalysed by chitinase: test1122_04765, test1122_19380.
  N-Acetyl-D-glucosamine 6-phosphate => D-Glucosamine 6-phosphate. N-Acetyl-D-glucosamine 6-phosphate + H2O <=> D-Glucosamine 6-phosphate + Acetate (R02059, EC 3.5.1.25). Catalysed by N-acetylglucosamine-6-phosphate deacetylase: nagA (test1122_10530).
  N-Acetyl-D-glucosamine => N-Acetyl-D-glucosamine 6-phosphate. Protein N(pi)-phospho-L-histidine + N-Acetyl-D-glucosamine <=> Protein histidine + N-Acetyl-D-glucosamine 6-phosphate (R05199, EC 2.7.1.193). Catalysed by sugar PTS system EIIA component: test1122_25710; N-acetylglucosamine PTS system EIICBA or EIICB component: test1122_07665, test1122_07670.
  Chitin => Chitobiose. Chitin + H2O <=> Chitobiose + Chitin (R02334, EC 3.2.1.14). Catalysed by chitinase: test1122_04765, test1122_19380.
  Chitobiose => N-Acetyl-D-glucosamine. Chitobiose + H2O <=> 2 N-Acetyl-D-glucosamine (R00022, EC 3.2.1.52). Catalysed by beta-N-acetylhexosaminidase: test1122_18755; hexosaminidase: test1122_08095, test1122_17045.
  N-Acetylmuramic acid 6-phosphate <=> N-Acetyl-D-glucosamine 6-phosphate. (R)-Lactate + N-Acetyl-D-glucosamine 6-phosphate <=> N-Acetylmuramic acid 6-phosphate + H2O (R08555, EC 4.2.1.126). Catalysed by N-acetylmuramic acid 6-phosphate etherase: murQ (test1122_10435).
  N-Acetylmuramate => N-Acetylmuramic acid 6-phosphate. N-Acetylmuramate + Protein N(pi)-phospho-L-histidine <=> N-Acetylmuramic acid 6-phosphate + Protein histidine (R08559, EC 2.7.1.192). Catalysed by sugar PTS system EIIA component: test1122_25710.
  alpha-D-Glucose 6-phosphate <=> beta-D-Fructose 6-phosphate (R02740, EC 5.3.1.9). Catalysed by glucose-6-phosphate isomerase: pgi (test1122_02620).
  alpha-D-Glucose 6-phosphate <=> D-Fructose 6-phosphate (R13199, EC 5.3.1.9). Catalysed by glucose-6-phosphate isomerase: pgi.
  D-Glucose 1-phosphate => dTDP-glucose. dTTP + D-Glucose 1-phosphate <=> Diphosphate + dTDP-glucose (R02328, EC 2.7.7.24). Catalysed by glucose-1-phosphate thymidylyltransferase: test1122_15710.
  D-Fructose => D-Fructose 6-phosphate. ATP + D-Fructose <=> ADP + D-Fructose 6-phosphate (R00760, EC 2.7.1.4). Catalysed by fructokinase: test1122_22755.
  D-Glucose => alpha-D-Glucose 6-phosphate. Protein N(pi)-phospho-L-histidine + D-Glucose <=> Protein histidine + alpha-D-Glucose 6-phosphate (R02738, EC 2.7.1.199). Catalysed by sugar PTS system EIIA component: test1122_25710.

The pathway described above: Amino sugar and nucleotide sugar metabolism - Streptomyces gobiensis
KEGG pathway sgob00520
Class: Metabolism > Glycan biosynthesis and metabolism

[Modules complete in this genome]
  UDP-Gal biosynthesis, Gal => UDP-Gal (M00554)
  UDP-GlcNAc biosynthesis, prokaryotes, Fru-6P => UDP-GlcNAc (M00909)
  UDP-MurNAc biosynthesis, Fru-6P => UDP-MurNAc (M00995)
  GDP-Man biosynthesis, Fru-6P => GDP-Man (M01000)
